Path2Models BMID000000140833: N-Glycan biosynthesis
Organism: Populus trichocarpa
27 reactions and 46 genes.
The model assigns no subsystems; reactions are grouped by the KEGG pathway of their KEGG reaction, so a group may be only a fragment of its pathway. Arrows are two-way because the pipeline did not curate directions.

reaction | equation | compartment | EC | gene rule | PMID
MNXR35549_i: Dolichyl-diphosphate phosphohydrolase | H2O + Dolichyl diphosphate ⇌ 2 H(+) + Dolichyl phosphate + phosphate | intracellular | 3.6.1.43 | POPTR_667764 or POPTR_836209 | -
MNXR59218_i: GDPmannose:dolichyl-phosphate O-beta-D-mannosyltransferase | H(+) + GDP-alpha-D-mannose + Dolichyl phosphate ⇌ Dolichyl phosphate D-mannose + GDP(2-) | intracellular | 2.4.1.83 | POPTR_756293 or POPTR_826626 or POPTR_709812 or POPTR_801608 | -
MNXR36298_i | Dolichyl phosphate + MNXM9273 ⇌ Dolichyl phosphate D-mannose + MNXM9265 | intracellular | 2.4.1.260 | POPTR_816529 | -
MNXR36297_i: R06259_c | Dolichyl phosphate + MNXM9265 ⇌ Dolichyl phosphate D-mannose + MNXM9262 | intracellular | 2.4.1.259 | POPTR_235640 | -
MNXR36296_i: R06258_c | Dolichyl phosphate + MNXM9262 ⇌ Dolichyl phosphate D-mannose + (alpha-D-Mannosyl)4-beta-D-mannosyl-diacetylchitobiosyldiphosphodolichol | intracellular | 2.4.1.258 | POPTR_731888 | -
MNXR36299_i: R06261_c | Dolichyl phosphate D-mannose + MNXM9273 ⇌ (alpha-D-Mannosyl)8-beta-D-mannosyl-diacetylchitobiosyldiphosphodolichol + Dolichyl phosphate | intracellular | 2.4.1.261 | POPTR_235640 | -
MNXR36300_i: R06262_c | Dolichyl phosphate + MNXM9336 ⇌ (alpha-D-Mannosyl)8-beta-D-mannosyl-diacetylchitobiosyldiphosphodolichol + Dolichyl beta-D-glucosyl phosphate | intracellular | 2.4.1.267 | POPTR_266210 or POPTR_555846 | -
MNXR59215_i: UDPglucose:dolichyl-phosphate beta-D-glucosyltransferase | UDP + Dolichyl beta-D-glucosyl phosphate ⇌ UDP-D-glucose(2-) + Dolichyl phosphate | intracellular | 2.4.1.117 | POPTR_820342 or POPTR_822479 | -
MNXR35552_i: UDP-N-acetyl-D-glucosamine:dolichyl-phosphate N-acetyl-D-glucosamine phosphotransferase | UDP-N-acetyl-alpha-D-glucosamine(2-) + Dolichyl phosphate ⇌ UMP(2-) + N-Acetyl-D-glucosaminyldiphosphodolichol | intracellular | 2.7.8.15 | POPTR_1103021 or POPTR_417910 | -
MNXR59657_i: UDP-N-acetyl-D-glucosamine:N-acetyl-D-glucosaminyl diphosphodolichol N-acetyl-D-glucosaminyltransferase | H(+) + UDP + N,N'-Diacetylchitobiosyldiphosphodolichol ⇌ UDP-N-acetyl-alpha-D-glucosamine(2-) + N-Acetyl-D-glucosaminyldiphosphodolichol | intracellular | 2.4.1.141 | POPTR_815480 or POPTR_570876 or POPTR_782868 | -
MNXR59987_i | MNXM4136 + UDP-N-acetyl-alpha-D-glucosamine(2-) ⇌ MNXM13387 + UDP | intracellular | 2.4.1.144 | POPTR_1085621 or POPTR_230496 or POPTR_578921 | -
MNXR59986_i | UDP + MNXM4136 ⇌ UDP-N-acetyl-alpha-D-glucosamine(2-) + MNXM7900 | intracellular | 2.4.1.143 | POPTR_896156 | -
MNXR16408_i: R05984_c | 2 H2O + MNXM9313 ⇌ 2 D-mannopyranose + MNXM7900 | intracellular | 3.2.1.114 | POPTR_549487 | -
MNXR16406_i: R05982_c | 4 H2O + MNXM6479 ⇌ 4 D-mannopyranose + MNXM9328 | intracellular | 3.2.1.113 | POPTR_1107454 or POPTR_655661 or POPTR_831216 | -
MNXR59985_i: R05983_c | UDP + MNXM9313 ⇌ UDP-N-acetyl-alpha-D-glucosamine(2-) + MNXM9328 | intracellular | 2.4.1.101 | POPTR_1085909 | -
MNXR59219_i: CTP:dolichol O-phosphotransferase | 2 H(+) + CDP + Dolichyl phosphate ⇌ CTP(3-) + Dolichol | intracellular | 2.7.1.108 | POPTR_876331 | -
MNXR59214_i: dolichyl-phosphate phosphohydrolase | H2O + Dolichyl phosphate ⇌ phosphate + Dolichol | intracellular | 3.1.3.51 | POPTR_876331 | -
MNXR59216_i: Dolichyl-beta-D-glucosyl-phosphate dolichylphosphohydrolase | H2O + Dolichyl beta-D-glucosyl phosphate ⇌ H(+) + D-glucopyranose + Dolichyl phosphate | intracellular | 3.1.4.48 | POPTR_820342 or POPTR_822479 | -
MNXR16404_i | H2O + MNXM9298 ⇌ D-glucopyranose + MNXM9295 | intracellular | 3.2.1.84 | POPTR_1077269 or POPTR_1082413 | -
MNXR16405_i | H2O + MNXM9295 ⇌ D-glucopyranose + MNXM6479 | intracellular | 3.2.1.84 | POPTR_1077269 or POPTR_1082413 | -
MNXR16403_i | H2O + MNXM9288 ⇌ D-glucopyranose + MNXM9298 | intracellular | 3.2.1.106 | POPTR_821827 | -
MNXR60021_i: glycosyl transferase family 1 protein | GDP-alpha-D-mannose + MNXM9326 ⇌ GDP(2-) + (alpha-D-Mannosyl)4-beta-D-mannosyl-diacetylchitobiosyldiphosphodolichol | intracellular | 2.4.1.131 | POPTR_570235 | -
MNXR59757_i: GDPmannose:glycolipid 1,3-alpha-D-mannosyltransferase | GDP(2-) + alpha-D-Mannosyl-beta-D-mannosyl-diacetylchitobiosyldiphosphodolichol ⇌ beta-D-Mannosyldiacetylchitobiosyldiphosphodolichol + GDP-alpha-D-mannose | intracellular | 2.4.1.132 | POPTR_568797 | -
MNXR59659_i: GDPmannose:chitobiosyldiphosphodolichol beta-D-mannosyltransferase | GDP(2-) + beta-D-Mannosyldiacetylchitobiosyldiphosphodolichol ⇌ N,N'-Diacetylchitobiosyldiphosphodolichol + GDP-alpha-D-mannose | intracellular | 2.4.1.142 | POPTR_583054 | -
MNXR60020_i: GDP-mannose:glycolipid 1,2-alpha-D-mannosyltransferase | GDP-alpha-D-mannose + MNXM9296 ⇌ GDP(2-) + MNXM9326 | intracellular | 2.4.1.131 | POPTR_570235 | -
MNXR60052_i: GDP-D-mannose:D-Man-alpha-(1->3)-D-Man-beta-(1->4)-D-GlcNAc-beta-(1->4)-D-GlcNAc-diphosphodolichol alpha-6-mannosyltransferase | GDP(2-) + MNXM9296 ⇌ alpha-D-Mannosyl-beta-D-mannosyl-diacetylchitobiosyldiphosphodolichol + GDP-alpha-D-mannose | intracellular | 2.4.1.257 | POPTR_568797 | -
MNXR36248_i: R05976_c | Dolichyl diphosphate + MNXM9288 ⇌ Protein asparagine + MNXM9308 | intracellular | 2.4.99.18 | POPTR_1094997 or POPTR_578521 or POPTR_743464 or POPTR_233802 or POPTR_550740 or POPTR_559983 or POPTR_712040 or POPTR_720702 or POPTR_818727 or POPTR_820006 or POPTR_830072 or POPTR_836349 | -